Transport, extracellular in Methylobacter marinus A45
Subsystem of EMBL GEMs Methylobacter marinus A45, a genome-scale metabolic model of Methylobacter marinus A45. It holds 27 reactions and 15 genes.
The model file names no subsystems; reactions are grouped by the subsystem or pathway that their identifiers have in BiGG, VMH, KEGG or MetaCyc, so a group may be only a fragment of its pathway.

reaction | equation | compartment | EC | gene rule | PMID
ACACt2: Acetoacetate transport via proton symport | Acetoacetate [extracellular space] + H+ [extracellular space] ⇌ Acetoacetate [cytosol] + H+ [cytosol] | several | - | - | -
ACALDt: Acetaldehyde reversible transport | Acetaldehyde [extracellular space] ⇌ Acetaldehyde [cytosol] | several | - | none (spontaneous) | -
ALAt4: Alanine-Sodium symporter | L-Alanine [extracellular space] + Sodium [extracellular space] → L-Alanine [cytosol] + Sodium [cytosol] | several | - | WP_020159089.1 | -
ASPt2_2: Aspartate transport via proton symport (2 H) | L-Aspartate [extracellular space] + 2 H+ [extracellular space] → L-Aspartate [cytosol] + 2 H+ [cytosol] | several | - | WP_020157802.1 | -
BZt: Benzoate transport (diffusion) | Benzoate [extracellular space] ⇌ Benzoate [cytosol] | several | - | none (spontaneous) | -
CO2t: CO2 transporter via diffusion | CO2 [extracellular space] ⇌ CO2 [cytosol] | several | - | none (spontaneous) | -
FUMt2_2: Fumarate transport via proton symport (2 H) | Fumarate [extracellular space] + 2 H+ [extracellular space] → Fumarate [cytosol] + 2 H+ [cytosol] | several | - | WP_020157802.1 | -
GLCt2: D-glucose transport in via proton symport | D-Glucose [extracellular space] + H+ [extracellular space] → D-Glucose [cytosol] + H+ [cytosol] | several | - | WP_020158470.1 | -
GLYALDt: Glyceraldehyde facilitated diffusion | D-Glyceraldehyde [extracellular space] ⇌ D-Glyceraldehyde [cytosol] | several | - | - | -
GUAt: Guanine transport | Guanine [extracellular space] ⇌ Guanine [cytosol] | several | - | - | -
H2Ot: H2O transport via diffusion | H2O [extracellular space] ⇌ H2O [cytosol] | several | - | WP_020160600.1 (can also be spontaneous) | -
H2St | Hydrogen sulfide [extracellular space] ⇌ Hydrogen sulfide [cytosol] | several | - | none (spontaneous) | -
Kt2r: Potassium reversible transport  via proton symport | H+ [extracellular space] + Potassium [extracellular space] → H+ [cytosol] + Potassium [cytosol] | several | - | WP_020158231.1 or WP_020158583.1 or WP_020160502.1 or WP_027147318.1 or (WP_020158583.1 and WP_020158584.1) | -
LCTSt: Lactose transport via proton symport | H+ [extracellular space] + Lactose [extracellular space] ⇌ H+ [cytosol] + Lactose [cytosol] | several | - | - | -
L_LACt2r: L lactate reversible transport via proton symport | H+ [extracellular space] + L-Lactate [extracellular space] ⇌ H+ [cytosol] + L-Lactate [cytosol] | several | - | - | -
MALt2_2: Malate transport via proton symport (2 H) | 2 H+ [extracellular space] + L-Malate [extracellular space] → 2 H+ [cytosol] + L-Malate [cytosol] | several | - | WP_020157802.1 | -
NH4t: Ammonia reversible transport | Ammonium [extracellular space] ⇌ Ammonium [cytosol] | several | - | WP_081917834.1 (can also be spontaneous) | -
O2t: O2 transport  diffusion | O2 [extracellular space] ⇌ O2 [cytosol] | several | - | none (spontaneous) | -
PIt2r: Phosphate reversible transport via symport | H+ [extracellular space] + Phosphate [extracellular space] ⇌ H+ [cytosol] + Phosphate [cytosol] | several | - | WP_020157198.1 or WP_020159333.1 | -
PNTOt4: Pantothenate sodium symporter | Sodium [extracellular space] + (R)-Pantothenate [extracellular space] ⇌ Sodium [cytosol] + (R)-Pantothenate [cytosol] | several | - | WP_020157294.1 | -
PROt4: Na+/Proline-L symporter | Sodium [extracellular space] + L-Proline [extracellular space] → Sodium [cytosol] + L-Proline [cytosol] | several | - | WP_020159541.1 | -
PYDXNtr: Pyridoxine transport via diffusion | Pyridoxine [extracellular space] ⇌ Pyridoxine [cytosol] | several | - | - | -
SPMDt3: Spermidine transport out via proton antiport | Spermidine [cytosol] + H+ [extracellular space] → H+ [cytosol] + Spermidine [extracellular space] | several | - | WP_020161087.1 | -
SUCCt2_2: Succinate transport via proton symport (2 H) | 2 H+ [extracellular space] + Succinate [extracellular space] → 2 H+ [cytosol] + Succinate [cytosol] | several | - | WP_020157802.1 | -
SUCCt2r: Succinate transport via proton symport | H+ [extracellular space] + Succinate [extracellular space] ⇌ H+ [cytosol] + Succinate [cytosol] | several | - | - | -
XANt: Xanthine reversible transport | Xanthine [extracellular space] ⇌ Xanthine [cytosol] | several | - | - | -
XTSNt2: Xanthosine transport in via proton symport | H+ [extracellular space] + Xanthosine [extracellular space] ⇌ H+ [cytosol] + Xanthosine [cytosol] | several | - | - | -

Genes: WP_020159089.1, WP_020157802.1, WP_020158470.1, WP_020160600.1, WP_020158231.1, WP_020158583.1, WP_020160502.1, WP_027147318.1, WP_020158584.1, WP_081917834.1, WP_020157198.1, WP_020159333.1, WP_020157294.1, WP_020159541.1, WP_020161087.1